Pathway: Peroxisome - Ensifer sp. PDNC004
KEGG pathway enp04146
Organism: Ensifer sp. PDNC004 (Prokaryotes > Bacteria > Alphaproteobacteria > Ensifer)
Genes are placed on KEGG's reference pathway by orthology. The organism may not use every step.
Class: Cellular Processes > Transport and catabolism

[Genes]
* JVX98_19960: long-chain fatty acid--CoA ligase [K01897; EC 6.2.1.3]
* nudC (JVX98_21570): NAD(+) diphosphatase [K03426; EC 3.6.1.22]
* JVX98_12025: NADP-dependent isocitrate dehydrogenase [K00031; EC 1.1.1.42]
* JVX98_02660: hydroxymethylglutaryl-CoA lyase [K01640; EC 4.1.3.4]
* JVX98_18485: catalase [K03781; EC 1.11.1.6]
* JVX98_06905: superoxide dismutase [K04564; EC 1.15.1.1]
* JVX98_17190: superoxide dismutase [K04564; EC 1.15.1.1]
